KBase model GCF_000968055.1: beta-Alanine metabolism
Organism: Alteracholeplasma palmae J233
4 reactions and 1 gene.
The model file names no subsystems; reactions are grouped by the subsystem or pathway that their identifiers have in BiGG, VMH, KEGG or MetaCyc, so a group may be only a fragment of its pathway.

1. 3-Oxopropanoate:NADP+ oxidoreductase (decarboxylating, CoA-acetylating) (rxn00502_c0), EC 1.2.1.18
   NADPH + CO2 + Acetyl-CoA -> NADP + CoA + 3-Oxopropanoate  (cytosol)
   KEGG R00706

2. L-Alanine:3-oxopropanoate aminotransferase (rxn00656_c0), EC 2.6.1.18
   L-Alanine + 3-Oxopropanoate -> Pyruvate + beta-Alanine  (cytosol)
   KEGG R00907

3. 3-aminopropanal:NAD+ oxidoreductase (rxn00653_c0), EC 1.2.1.-, 1.2.1.19, 1.2.1.3
   NADH + 2 H+ + beta-Alanine <-> H2O + NAD + 3-Aminopropanal  (cytosol)
   Genes: BN854_RS02810
   KEGG R00904

4. primary-amine oxidase (rxn02250_c0), EC 1.4.3.21, 1.4.3.22, 1.4.3.6
   NH3 + H2O2 + 3-Aminopropanal -> H2O + O2 + 1,3-Propanediamine  (cytosol)
   KEGG R03139